Pathway: Cysteine and methionine metabolism - Acinetobacter johnsonii
KEGG pathway ajo00270
Organism: Acinetobacter johnsonii (Prokaryotes > Bacteria > other Gammaproteobacteria > Acinetobacter)
Derived from the reference map by orthology, which does not show that the pathway is active here.
Class: Metabolism > Amino acid metabolism

Cysteine and methionine are sulfur-containing amino acids. Cysteine is synthesized from serine through different pathways in different organism groups. In bacteria and plants, cysteine is converted from serine (via acetylserine) by transfer of hydrogen sulfide. In animals, methionine-derived homocysteine is used as sulfur source and its condensation product with serine (cystathionine) is converted to cysteine. Cysteine is metabolized to pyruvate in multiple routes. Methionine is an essential amino acid, which animals cannot synthesize. In bacteria and plants, methionine is synthesized from aspartate. S-Adenosylmethionine (SAM), synthesized from methionine and ATP, is a methyl group donor in many important transfer reactions including DNA methylation for regulation of gene expression. SAM may also be used to regenerate methionine in the methionine salvage pathway.

[Cysteine biosynthesis, serine => cysteine (module M00021, complete in this genome)]
Step 1: L-Serine <=> O-Acetyl-L-serine. L-Serine + Acetyl-CoA <=> O-Acetyl-L-serine + CoA (R00586, EC 2.3.1.30). Catalysed by serine O-acetyltransferase: RZ95_05920, RZ95_16635.
Step 2: O-Acetyl-L-serine + Hydrogen sulfide => L-Cysteine. O-Acetyl-L-serine + Hydrogen sulfide <=> L-Cysteine + Acetate (R00897, EC 2.5.1.47). Catalysed by cysteine synthase: RZ95_09000.

[Methionine biosynthesis, aspartate => homoserine => methionine (module M00017, partly present)]
Step 1: L-Aspartate => 4-Phospho-L-aspartate. ATP + L-Aspartate <=> ADP + 4-Phospho-L-aspartate (R00480, EC 2.7.2.4). Catalysed by aspartate kinase: RZ95_05345.
Step 2: 4-Phospho-L-aspartate => L-Aspartate 4-semialdehyde. L-Aspartate 4-semialdehyde + Orthophosphate + NADP+ <=> 4-Phospho-L-aspartate + NADPH + H+ (R02291, EC 1.2.1.11). Catalysed by aspartate-semialdehyde dehydrogenase: RZ95_14750.
Step 3: L-Aspartate 4-semialdehyde <=> L-Homoserine. L-Homoserine + NAD+ <=> L-Aspartate 4-semialdehyde + NADH + H+ (R01773, EC 1.1.1.3). Catalysed by homoserine dehydrogenase: RZ95_15785. Alternatively: L-Homoserine + NADP+ <=> L-Aspartate 4-semialdehyde + NADPH + H+ (R01775, EC 1.1.1.3). Catalysed by homoserine dehydrogenase: RZ95_15785.
Step 4: L-Homoserine <=> O-Succinyl-L-homoserine. Succinyl-CoA + L-Homoserine <=> CoA + O-Succinyl-L-homoserine (R01777, EC 2.3.1.46). Catalysed by homoserine O-acetyltransferase/O-succinyltransferase: RZ95_14510.
Step 5: O-Succinyl-L-homoserine => L-Cystathionine. Reaction R03260. No gene is listed for this step.
Step 6: From the product of step 3: L-Homoserine => O-Phospho-L-homoserine. Reaction R01771. No gene is listed for this step.
Step 7: O-Phospho-L-homoserine => L-Cystathionine. Reaction R13363. No gene is listed for this step.
Step 8: L-Cystathionine => L-Homocysteine. L-Cystathionine + H2O <=> L-Homocysteine + Ammonia + Pyruvate (R01286, EC 4.4.1.13). Catalysed by cysteine-S-conjugate beta-lyase: RZ95_01975.
Step 9: L-Homocysteine => L-Methionine. 5-Methyltetrahydrofolate + L-Homocysteine <=> Tetrahydrofolate + L-Methionine (R00946, EC 2.1.1.13). Catalysed by 5-methyltetrahydrofolate--homocysteine methyltransferase: RZ95_11915. Alternatively: 5-Methyltetrahydropteroyltri-L-glutamate + L-Homocysteine <=> Tetrahydropteroyltri-L-glutamate + L-Methionine (R04405, EC 2.1.1.14). Catalysed by 5-methyltetrahydropteroyltriglutamate--homocysteine methyltransferase: RZ95_01100.

[Methionine degradation (module M00035, partly present)]
Step 1: L-Methionine => S-Adenosyl-L-methionine. Orthophosphate + Diphosphate + S-Adenosyl-L-methionine <=> ATP + L-Methionine + H2O (R00177, EC 2.5.1.6). Catalysed by S-adenosylmethionine synthetase: RZ95_07335.
Step 2: S-Adenosyl-L-methionine => S-Adenosyl-L-homocysteine. Reaction R04858. No gene is listed for this step.
Step 3: S-Adenosyl-L-homocysteine => L-Homocysteine. S-Adenosyl-L-homocysteine + H2O <=> Adenosine + L-Homocysteine (R00192, EC 3.13.2.1). Catalysed by adenosylhomocysteinase: RZ95_11100.
Step 4: L-Serine + L-Homocysteine => L-Cystathionine. Reaction R01290. No gene is listed for this step.

[Further reactions]
5'-Methylthioadenosine => 5-Methylthio-D-ribose. 5'-Methylthioadenosine + H2O <=> Adenine + 5-Methylthio-D-ribose (R01401, EC 3.2.2.9). Catalysed by adenosylhomocysteine nucleosidase: RZ95_16805.
5'-Methylthioadenosine => S-Methyl-5-thio-D-ribose 1-phosphate. 5'-Methylthioadenosine + Orthophosphate <=> Adenine + S-Methyl-5-thio-D-ribose 1-phosphate (R01402, EC 2.4.2.28). Catalysed by purine-nucleoside/S-methyl-5'-thioadenosine phosphorylase / adenosine deaminase: RZ95_04205.
4-Methylthio-2-oxobutanoic acid => L-Methionine. 4-Methylthio-2-oxobutanoic acid + L-Glutamate <=> L-Methionine + 2-Oxoglutarate (R07396, EC 2.6.1.57). Catalysed by aromatic-amino-acid transaminase: RZ95_12515.
S-Adenosyl-L-homocysteine => S-Ribosyl-L-homocysteine. S-Adenosyl-L-homocysteine + H2O <=> S-Ribosyl-L-homocysteine + Adenine (R00194, EC 3.2.2.9). Catalysed by adenosylhomocysteine nucleosidase: RZ95_16805.
Methanethiol => L-Methionine. O-Acetyl-L-homoserine + Methanethiol <=> L-Methionine + Acetate (R00651, EC 2.5.1.49). Catalysed by O-acetylhomoserine (thiol)-lyase: RZ95_01375.
L-Homoserine => O-Acetyl-L-homoserine. Acetyl-CoA + L-Homoserine <=> CoA + O-Acetyl-L-homoserine (R01776, EC 2.3.1.31). Catalysed by homoserine O-acetyltransferase/O-succinyltransferase: RZ95_14510.
O-Acetyl-L-homoserine => L-Homocysteine. O-Acetyl-L-homoserine + Hydrogen sulfide <=> L-Homocysteine + Acetate (R01287, EC 2.5.1.49). Catalysed by O-acetylhomoserine (thiol)-lyase: RZ95_01375.
O-Acetyl-L-homoserine => L-Homocysteine. O-Acetyl-L-homoserine + Thiosulfate + Thioredoxin + H+ <=> L-Homocysteine + Sulfite + Thioredoxin disulfide + Acetate (R02026). Catalysed by O-acetylhomoserine (thiol)-lyase: RZ95_01375.
2-Oxobutanoate <=> (S)-2-Aminobutanoate. (S)-2-Aminobutanoate + 2-Oxoglutarate <=> 2-Oxobutanoate + L-Glutamate (R10991, EC 2.6.1.42). Catalysed by branched-chain amino acid aminotransferase: RZ95_02760.
(S)-2-Aminobutanoate => gamma-L-Glutamyl-L-2-aminobutyrate. ATP + L-Glutamate + (S)-2-Aminobutanoate <=> ADP + Orthophosphate + gamma-L-Glutamyl-L-2-aminobutyrate (R10993, EC 6.3.2.2). Catalysed by glutamate---cysteine ligase: RZ95_00500.
O-Succinyl-L-homoserine => L-Homocysteine. O-Succinyl-L-homoserine + Hydrogen sulfide <=> L-Homocysteine + Succinate (R01288, EC 2.5.1.-). Catalysed by O-succinylhomoserine sulfhydrylase: RZ95_08085.
L-Cysteine <=> Pyruvate. L-Cysteine + H2O <=> Hydrogen sulfide + Pyruvate + Ammonia (R00782, EC 4.4.1.13). Catalysed by cysteine-S-conjugate beta-lyase: RZ95_01975.
3-Sulfino-L-alanine => 3-Sulfinylpyruvate. 3-Sulfino-L-alanine + 2-Oxoglutarate <=> 3-Sulfinylpyruvate + L-Glutamate (R02619, EC 2.6.1.1). Catalysed by aspartate aminotransferase: RZ95_10650.
Mercaptopyruvate => Pyruvate. Mercaptopyruvate + Thioredoxin <=> Hydrogen sulfide + Pyruvate + Thioredoxin disulfide (R03105, EC 2.8.1.2). Catalysed by thiosulfate/3-mercaptopyruvate sulfurtransferase: RZ95_00445.
L-Cysteine <=> Mercaptopyruvate. L-Cysteine + 2-Oxoglutarate <=> Mercaptopyruvate + Glutamate (R00896, EC 2.6.1.1). Catalysed by aspartate aminotransferase: RZ95_10650.
L-Cysteate <=> 3-Sulfopyruvate. L-Cysteate + 2-Oxoglutarate <=> 3-Sulfopyruvate + L-Glutamate (R02433, EC 2.6.1.1). Catalysed by aspartate aminotransferase: RZ95_10650.
L-Cysteine <=> D-Cysteine (R00903, EC 5.1.1.10). Catalysed by amino-acid racemase: RZ95_12800.
L-Cystine => Thiocysteine. L-Cystine + H2O <=> Pyruvate + Ammonia + Thiocysteine (R02408, EC 4.4.1.13). Catalysed by cysteine-S-conjugate beta-lyase: RZ95_01975.
O-Phospho-L-serine <=> 3-Phosphonooxypyruvate. O-Phospho-L-serine + 2-Oxoglutarate <=> 3-Phosphonooxypyruvate + L-Glutamate (R04173, EC 2.6.1.52). Catalysed by phosphoserine aminotransferase: RZ95_04825.
3-Phosphonooxypyruvate <=> 3-Phospho-D-glycerate. 3-Phospho-D-glycerate + NAD+ <=> 3-Phosphonooxypyruvate + NADH + H+ (R01513, EC 1.1.1.95). Catalysed by D-3-phosphoglycerate dehydrogenase / 2-oxoglutarate reductase: RZ95_01690.
O-Phospho-L-serine => L-Cysteine. O-Phospho-L-serine + Hydrogen sulfide <=> L-Cysteine + Orthophosphate (R07274, EC 2.5.1.47). Catalysed by cysteine synthase: RZ95_09000.
O-Acetyl-L-serine => S-Sulfo-L-cysteine. O-Acetyl-L-serine + Thiosulfate <=> S-Sulfo-L-cysteine + Acetate (R03132, EC 2.5.1.144). Catalysed by S-sulfo-L-cysteine synthase (O-acetyl-L-serine-dependent): RZ95_14030.
(2R)-3-Sulfolactate <=> 3-Sulfopyruvate. (2R)-3-Sulfolactate + NAD+ <=> 3-Sulfopyruvate + NADH + H+ (R07136, EC 1.1.1.37). Catalysed by malate dehydrogenase: RZ95_02300.

[Compounds on the reference map, across all species]
S-Adenosyl-L-methionine; S-Adenosyl-L-homocysteine; Pyruvate; L-Alanine; L-Aspartate; Glutathione; Sulfate; L-Serine; L-Methionine; Sulfite; L-Cysteine; 2-Oxobutanoate; L-Homocysteine; 5'-Methylthioadenosine; 3-Phospho-D-glycerate; L-Homoserine; Hydrogen sulfide; Methanethiol; L-Aspartate 4-semialdehyde; L-Cystine; L-Cysteate; 3-Sulfino-L-alanine; D-Cysteine; Mercaptopyruvate; O-Acetyl-L-serine; O-Phospho-L-serine; O-Acetyl-L-homoserine; O-Phospho-L-homoserine; O-Succinyl-L-homoserine; S-Adenosylmethioninamine; 4-Methylthio-2-oxobutanoic acid; 1-Aminocyclopropane-1-carboxylate; L-Homocystine; Thiocysteine; Dehydroalanine; L-Cystathionine; (S)-2-Aminobutanoate; L-Methionine S-oxide; 4-Phospho-L-aspartate; 5-Methylthio-D-ribose; N-Formylmethionine; 3-Phosphonooxypyruvate; S-Inosyl-L-homocysteine; S-Ribosyl-L-homocysteine; S-Methyl-5-thio-D-ribose 1-phosphate; S-Methyl-5-thio-D-ribulose 1-phosphate; Nicotianamine; Aminoacyl-L-methionine; S-Glutathionyl-L-cysteine; 3-Sulfinylpyruvate; 3-Sulfopyruvate; 3-Mercaptolactate; S-Sulfo-L-cysteine; Ethylene; 3-(Methylthio)propanoate; Sulfur dioxide; 1-Deoxy-D-xylulose 5-phosphate; HSO3-; (S)-3-Sulfolactate; (2R)-3-Sulfolactate; 1,2-Dihydroxy-5-(methylthio)pent-1-en-3-one; 2,3-Diketo-5-methylthiopentyl-1-phosphate; 2-Hydroxy-3-keto-5-methylthiopentenyl-1-phosphate; N-Acyl-L-homoserine lactone; 5'-S-Methyl-5'-thioinosine; gamma-L-Glutamyl-L-2-aminobutyrate; Ophthalmate; S-Methyl-1-thio-D-xylulose 5-phosphate

[Modules complete in this genome]
Cysteine biosynthesis, serine => cysteine (M00021)

[Related pathways]
Glycolysis / Gluconeogenesis; Alanine, aspartate and glutamate metabolism; Glycine, serine and threonine metabolism; Valine, leucine and isoleucine biosynthesis; Taurine and hypotaurine metabolism; Glutathione metabolism; Pyruvate metabolism; Propanoate metabolism; Pantothenate and CoA biosynthesis; Terpenoid backbone biosynthesis; Sulfur metabolism
